54006.4 (emmamglass/ProbioticsAndWomensHealth): Histidine metabolism
Organism: Aedoeadaptatus ivorii
4 reactions and 5 genes.
The model file names no subsystems; reactions are grouped by the subsystem or pathway that their identifiers have in BiGG, VMH, KEGG or MetaCyc, so a group may be only a fragment of its pathway.
The model names genes by KEGG entries, such as acf:AciM339_1462. These are probably homologs, not this organism's own genes.

- 5-Formiminotetrahydrofolate + L-Glutamate <=> N-Formimino-L-glutamate + Tetrahydrofolate in the cytosol. 5-Formiminotetrahydrofolate:L-glutamate N-formiminotransferase (EC 2.1.2.5), encoded by acf:AciM339_1462.
- L-histidinol-phosphate + H2O => L-Histidinol + Phosphate in the cytosol. HISTIDPHOS-RXN (EC 3.1.3.15), encoded by pms:KNP414_06650 or piv:NCTC13079_01413.
- 4-Imidazolone-5-propanoate + H2O => N-Formimino-L-glutamate in the cytosol. 4-imidazolone-5-propanoate amidohydrolase (EC 3.5.2.7), encoded by keb:GXN75_03165.
- Imidazole acetaldehyde + H2O + NAD <=> 4-Imidazoleacetate + NADH + 2 H+ in the cytosol. Imidazole acetaldehyde:NAD+ oxidoreductase (EC 1.2.1.3), encoded by piv:NCTC13079_00017.

Genes: acf:AciM339_1462, pms:KNP414_06650, piv:NCTC13079_01413, keb:GXN75_03165, piv:NCTC13079_00017